Carbon fixation pathways in prokaryotes - Sphingomonas glaciei
KEGG pathway sglc00720
Organism: Sphingomonas glaciei (Prokaryotes > Bacteria > Alphaproteobacteria > Sphingomonas)
Derived from the reference map by orthology, which does not show that the pathway is active here.
Class: Metabolism > Energy metabolism

## Reductive citrate cycle (Arnon-Buchanan cycle) (module M00173, partly present)
Step 1: Acetyl-CoA => Pyruvate. 2 Reduced ferredoxin + Acetyl-CoA + CO2 + 2 H+ <=> 2 Oxidized ferredoxin + Pyruvate + CoA (R01196, EC 1.2.7.11). Catalysed by 2-oxoglutarate/2-oxoacid ferredoxin oxidoreductase subunit alpha: M1K48_05030; 2-oxoglutarate/2-oxoacid ferredoxin oxidoreductase subunit beta: M1K48_05025.
Step 2: Pyruvate => Phosphoenolpyruvate. Reaction R00199 or R00206. No gene is listed for this step.
Step 3: Phosphoenolpyruvate => Oxaloacetate. Reaction R00345. No gene is listed for this step.
Step 4: Oxaloacetate => (S)-Malate. (S)-Malate + NAD+ <=> Oxaloacetate + NADH + H+ (R00342, EC 1.1.1.37). Catalysed by malate dehydrogenase: mdh (M1K48_12885).
Step 5: (S)-Malate <=> Fumarate. (S)-Malate <=> Fumarate + H2O (R01082, EC 4.2.1.2). Catalysed by fumarate hydratase, class II: fumC (M1K48_09205).
Step 6: Fumarate <=> Succinate. Quinone + Succinate <=> Hydroquinone + Fumarate (R02164, EC 1.3.5.1). Catalysed by succinate dehydrogenase flavoprotein subunit: sdhA (M1K48_12170); succinate dehydrogenase iron-sulfur subunit: M1K48_12850; succinate dehydrogenase cytochrome b subunit: sdhC (M1K48_12180).
Step 7: Succinate => Succinyl-CoA. ATP + Succinate + CoA <=> ADP + Orthophosphate + Succinyl-CoA (R00405, EC 6.2.1.5). Catalysed by succinyl-CoA synthetase alpha subunit: sucD (M1K48_12900); succinyl-CoA synthetase beta subunit: sucC (M1K48_10710).
Step 8: Succinyl-CoA => 2-Oxoglutarate. 2 Reduced ferredoxin + Succinyl-CoA + CO2 + 2 H+ <=> 2 Oxidized ferredoxin + 2-Oxoglutarate + CoA (R01197, EC 1.2.7.11, 1.2.7.3). Catalysed by 2-oxoglutarate/2-oxoacid ferredoxin oxidoreductase subunit alpha: M1K48_05030; 2-oxoglutarate/2-oxoacid ferredoxin oxidoreductase subunit beta: M1K48_05025.
Step 9: 2-Oxoglutarate => Isocitrate. Isocitrate + NADP+ <=> 2-Oxoglutarate + CO2 + NADPH + H+ (R00267, EC 1.1.1.42). Catalysed by isocitrate dehydrogenase: M1K48_03020.
Step 10: Isocitrate => cis-Aconitate. Isocitrate <=> cis-Aconitate + H2O (R01900, EC 4.2.1.3). Catalysed by aconitate hydratase: acnA (M1K48_08780).
Step 11: cis-Aconitate => Citrate. Citrate <=> cis-Aconitate + H2O (R01325, EC 4.2.1.3). Catalysed by aconitate hydratase: acnA.
Step 12: Citrate => (3S)-Citryl-CoA. Reaction R01322. No gene is listed for this step.
Step 13: (3S)-Citryl-CoA => Oxaloacetate + Acetyl-CoA. Reaction R00354. No gene is listed for this step.

## Further reactions
Acetyl-CoA => Malonyl-CoA. ATP + Acetyl-CoA + HCO3- <=> ADP + Orthophosphate + Malonyl-CoA (R00742, EC 6.4.1.2). Catalysed by acetyl-CoA carboxylase, biotin carboxylase subunit: accC (M1K48_13330); acetyl-CoA carboxylase carboxyl transferase subunit alpha: M1K48_01120; acetyl-CoA carboxylase carboxyl transferase subunit beta: accD (M1K48_06405); acetyl-CoA carboxylase biotin carboxyl carrier protein: accB (M1K48_13335).
(S)-Methylmalonyl-CoA => (R)-Methylmalonyl-CoA. (R)-Methylmalonyl-CoA <=> (S)-Methylmalonyl-CoA (R02765, EC 5.1.99.1). Catalysed by methylmalonyl-CoA/ethylmalonyl-CoA epimerase: mce (M1K48_08455).
(R)-Methylmalonyl-CoA <=> Succinyl-CoA (R00833, EC 5.4.99.2). Catalysed by methylmalonyl-CoA mutase: scpA (M1K48_08445).
Acetoacetyl-CoA => Acetyl-CoA. 2 Acetyl-CoA <=> CoA + Acetoacetyl-CoA (R00238, EC 2.3.1.9). Catalysed by acetyl-CoA C-acetyltransferase: M1K48_06185.
10-Formyltetrahydrofolate => 5,10-Methenyltetrahydrofolate. 5,10-Methenyltetrahydrofolate + H2O <=> 10-Formyltetrahydrofolate + H+ (R01655, EC 3.5.4.9). Catalysed by methylenetetrahydrofolate dehydrogenase (NADP+) / methenyltetrahydrofolate cyclohydrolase: folD (M1K48_11405).
5,10-Methenyltetrahydrofolate => 5,10-Methylenetetrahydrofolate. 5,10-Methylenetetrahydrofolate + NADP+ <=> 5,10-Methenyltetrahydrofolate + NADPH (R01220, EC 1.5.1.5). Catalysed by methylenetetrahydrofolate dehydrogenase (NADP+) / methenyltetrahydrofolate cyclohydrolase: folD.
5,10-Methylenetetrahydrofolate => 5-Methyltetrahydrofolate. 5-Methyltetrahydrofolate + NAD+ <=> 5,10-Methylenetetrahydrofolate + NADH + H+ (R07168, EC 1.5.1.54). Catalysed by methylenetetrahydrofolate reductase (NADH): metF (M1K48_07320), M1K48_07690.
Acetate => Acetyl-CoA. ATP + Acetate + CoA <=> AMP + Diphosphate + Acetyl-CoA (R00235, EC 6.2.1.1). Catalysed by acetyl-CoA synthetase: acs (M1K48_05810).
